A KEGG organism pathway
Organism: Anastrepha obliqua (West Indian fruit fly) (Eukaryotes > Animals > Insects > Diptera)
Projected from a reference pathway through KEGG orthologs, so not all of it need apply to this organism.
Only part of this genome's gene assignments is listed here.

## Genes
  Prosalpha6 (129248629): 20S proteasome subunit alpha 6 [K02725; EC 3.4.25.1]
  Prosalpha2 (129253089): 20S proteasome subunit alpha 2 [K02726; EC 3.4.25.1]
  Prosalpha7 (129244464): 20S proteasome subunit alpha 7 [K02727; EC 3.4.25.1]
  Prosalpha3 (129244451): 20S proteasome subunit alpha 3 [K02728; EC 3.4.25.1]
  Prosalpha5 (129243785): 20S proteasome subunit alpha 5 [K02729; EC 3.4.25.1]
  Prosalpha1 (129245150): 20S proteasome subunit alpha 1 [K02730; EC 3.4.25.1]
  Prosalpha4 (129237984): 20S proteasome subunit alpha 4 [K02731; EC 3.4.25.1]
  Prosbeta6 (129240809): 20S proteasome subunit beta 6 [K02732; EC 3.4.25.1]
  Prosbeta4 (129249195): 20S proteasome subunit beta 4 [K02734; EC 3.4.25.1]
  Prosbeta3 (129248231): 20S proteasome subunit beta 3 [K02735; EC 3.4.25.1]
  Prosbeta7 (129244782): 20S proteasome subunit beta 7 [K02736; EC 3.4.25.1]
  129245791: 20S proteasome subunit beta 5 [K02737; EC 3.4.25.1]
  Prosbeta1 (129246437): 20S proteasome subunit beta 1 [K02738; EC 3.4.25.1]
  Prosbeta2 (129242685): 20S proteasome subunit beta 2 [K02739; EC 3.4.25.1]
  Rpn1 (129240161): 26S proteasome regulatory subunit N1 [K03028]
  Rpn10 (129242531): 26S proteasome regulatory subunit N10 [K03029]
  Rpn11 (129248563): 26S proteasome regulatory subunit N11 [K03030]
  Rpn12 (129239656): 26S proteasome regulatory subunit N12 [K03031]
  Rpn2 (129247939): 26S proteasome regulatory subunit N2 [K03032]
  Rpn3 (129248081): 26S proteasome regulatory subunit N3 [K03033]
  Rpn5 (129247840): 26S proteasome regulatory subunit N5 [K03035]
  Rpn6 (129244554): 26S proteasome regulatory subunit N6 [K03036]
  Rpn7 (129235989): 26S proteasome regulatory subunit N7 [K03037]
  Rpn8 (129245476): 26S proteasome regulatory subunit N8 [K03038]
  Rpn9 (129235510): 26S proteasome regulatory subunit N9 [K03039]
  Rpt1 (129244041): 26S proteasome regulatory subunit T1 [K03061]
  Rpt2 (129241131): 26S proteasome regulatory subunit T2 [K03062]
  Rpt3 (129237300): 26S proteasome regulatory subunit T3 [K03063]
  Rpt4 (129237221): 26S proteasome regulatory subunit T4 [K03064]
  Rpt5 (129235776): 26S proteasome regulatory subunit T5 [K03065]
  Rpt6 (129239168): 26S proteasome regulatory subunit T6 [K03066]
  Rpn13 (129245793): 26S proteasome regulatory subunit N13 [K06691]
  129235572: 26S proteasome regulatory subunit N4 [K06693]
  REG (129239186): proteasome activator subunit 3 (PA28 gamma) [K06698]
  Sem1 (129247610): 26 proteasome complex subunit DSS1 [K10881]
  Pomp (129246920): proteasome maturation protein [K11599]

Name of this pathway: Proteasome - Anastrepha obliqua (West Indian fruit fly)
KEGG pathway aoq03050
Class: Genetic Information Processing > Folding, sorting and degradation

The proteasome is a protein-destroying apparatus involved in many essential cellular functions, such as regulation of cell cycle, cell differentiation, signal transduction pathways, antigen processing for appropriate immune responses, stress signaling, inflammatory responses, and apoptosis. It is capable of degrading a variety of cellular proteins in a rapid and timely fashion and most substrate proteins are modified by ubiquitin before their degradation by the proteasome. The proteasome is a large protein complex consisting of a proteolytic core called the 20S particle and ancillary factors that regulate its activity in various ways. The most common form is the 26S proteasome containing one 20S core particle and two 19S regulatory particles that enable the proteasome to degrade ubiquitinated proteins by an ATP-dependent mechanism. Another form is the immunoproteasome containing two 11S regulatory particles, PA28 alpha and PA28 beta, which are induced by interferon gamma under the conditions of intensified immune response. Other regulatory particles include PA28 gamma and PA200. Although PA28 gamma also belongs to a family of activators of the 20S proteasome, it is localized within the nucleus and forms a homoheptamer. PA28 gamma has been implicated in the regulation of cell cycle progression and apoptosis. PA200 has been identified as a large nuclear protein that stimulates proteasomal hydrolysis of peptides.
